# Virion - Lassa virus and SFTS virus - Papilio polytes (common Mormon)
KEGG pathway ppot03273
Organism: Papilio polytes (common Mormon) (Eukaryotes > Animals > Insects > Lepidoptera)
Genes are placed on KEGG's reference pathway by orthology. The organism may not use every step.
Class: Genetic Information Processing > Information processing in viruses

[Genes]
* 106110027: lysosome-associated membrane glycoprotein 1-like [K06528]
* Dg (106102089): dystroglycan [K06265]
* zip (106106907): myosin heavy chain, non-muscle [K10352]
